MapMan bin: Chromatin organisation > DNA methylation > RNA-directed DNA methylation (RdDM) pathway > downstream SUVH-DNAJ methylation reader complex > methylated DNA binding component SUVH1/3
Species: Lolium perenne
Database: MapMan bin assignment (PLAZA 5.0)
Identifier: 12.5.1.16.1
Parent bin: Chromatin organisation > DNA methylation > RNA-directed DNA methylation (RdDM) pathway > downstream SUVH-DNAJ methylation reader complex

Genes assigned to this bin (5):
V3.Lp_chr1_0G14094, V3.Lp_chr1_0G14100, V3.Lp_chr2_0G9616, V3.Lp_chr3_0G11352, V3.Lp_chr3_0G17534
